Pathway: Shigellosis - Dickeya aquatica
KEGG pathway daq05131
Organism: Dickeya aquatica (Prokaryotes > Bacteria > Enterobacteria > Dickeya)
Derived from the reference map by orthology, which does not show that the pathway is active here.
Class: Human Diseases > Infectious disease: bacterial

Shigellosis, or bacillary dysentery, is an intestinal infection caused by Shigella, a genus of enterobacteria. Shigella are potential food-borne pathogens that are capable of colonizing the intestinal epithelium by exploiting epithelial-cell functions and circumventing the host innate immune response. During basolateral entry into the host-cell cytoplasm, Shigella deliver a subset of effectors into the host cells through the type III secretion system. The effectors induce membrane ruffling through the stimulation of the Rac1-WAVE-Arp2/3 pathway, enabling bacterial entry into the epithelial cells. During multiplication within the cells, Shigella secrete another subset of effectors. VirG induces actin polymerization at one pole of the bacteria, allowing the bacteria to spread intracellularly and to infect adjacent cells. OspF, OspG and IpaH(9.8) downregulate the production of proinflammatory cytokines such as IL-8, helping bacteria circumvent the innate immune response.

Genes
- fliC (DAQ1742_02895): Flagellar biosynthesis protein FliC [K02406]
- fimA (DAQ1742_00917): type 1 fimbriae major subunit FimA [K07345]
